Pathway: Glycolysis / Gluconeogenesis - Rickettsia peacockii
KEGG pathway rpk00010
Organism: Rickettsia peacockii (Prokaryotes > Bacteria > Alphaproteobacteria > Rickettsia)
Projected from a reference pathway through KEGG orthologs, so not all of it need apply to this organism.
Class: Metabolism > Carbohydrate metabolism

Glycolysis is the process of converting glucose into pyruvate and generating small amounts of ATP (energy) and NADH (reducing power). It is a central pathway that produces important precursor metabolites: six-carbon compounds of glucose-6P and fructose-6P and three-carbon compounds of glycerone-P, glyceraldehyde-3P, glycerate-3P, phosphoenolpyruvate, and pyruvate. Acetyl-CoA, another important precursor metabolite, is produced by oxidative decarboxylation of pyruvate. When the enzyme genes of this pathway are examined in completely sequenced genomes, the reaction steps of three-carbon compounds from glycerone-P to pyruvate form a conserved core module, which is found in almost all organisms and which sometimes contains operon structures in bacterial genomes. Gluconeogenesis is a synthesis pathway of glucose from noncarbohydrate precursors. It is essentially a reversal of glycolysis with minor variations of alternative paths.

Pyruvate oxidation, pyruvate => acetyl-CoA (module M00307, complete in this genome)
(1) Pyruvate + Thiamin diphosphate => 2-(alpha-Hydroxyethyl)thiamine diphosphate. Pyruvate + Thiamin diphosphate <=> 2-(alpha-Hydroxyethyl)thiamine diphosphate + CO2 (R00014, EC 1.2.4.1). Catalysed by pyruvate dehydrogenase E1 component subunit alpha: RPR_02215; pyruvate dehydrogenase E1 component subunit beta: RPR_02220.
(2) 2-(alpha-Hydroxyethyl)thiamine diphosphate + Enzyme N6-(lipoyl)lysine <=> [Dihydrolipoyllysine-residue acetyltransferase] S-acetyldihydrolipoyllysine + Thiamin diphosphate (R03270, EC 1.2.4.1). Catalysed by pyruvate dehydrogenase E1 component subunit alpha: RPR_02215; pyruvate dehydrogenase E1 component subunit beta: RPR_02220.
(3) [Dihydrolipoyllysine-residue acetyltransferase] S-acetyldihydrolipoyllysine <=> Acetyl-CoA + Enzyme N6-(dihydrolipoyl)lysine. Acetyl-CoA + Enzyme N6-(dihydrolipoyl)lysine <=> CoA + [Dihydrolipoyllysine-residue acetyltransferase] S-acetyldihydrolipoyllysine (R02569, EC 2.3.1.12). Catalysed by pyruvate dehydrogenase E2 component (dihydrolipoyllysine-residue acetyltransferase): RPR_00115.
- Alternative to steps 1-3: Pyruvate => Acetyl-CoA. Pyruvate + CoA + NAD+ <=> Acetyl-CoA + CO2 + NADH + H+ (R00209, EC 1.2.1.104). Catalysed by pyruvate dehydrogenase E1 component subunit alpha: RPR_02215; pyruvate dehydrogenase E1 component subunit beta: RPR_02220; dihydrolipoyl dehydrogenase: RPR_04940, RPR_05390; pyruvate dehydrogenase E2 component (dihydrolipoyllysine-residue acetyltransferase): RPR_00115.
(4) Enzyme N6-(dihydrolipoyl)lysine <=> Enzyme N6-(lipoyl)lysine. Enzyme N6-(dihydrolipoyl)lysine + NAD+ <=> Enzyme N6-(lipoyl)lysine + NADH + H+ (R07618, EC 1.8.1.4). Catalysed by dihydrolipoyl dehydrogenase: RPR_04940, RPR_05390.

Further reactions
- Pyruvate <=> Phosphoenolpyruvate. ATP + Pyruvate + Orthophosphate <=> AMP + Phosphoenolpyruvate + Diphosphate (R00206, EC 2.7.9.1). Catalysed by pyruvate, orthophosphate dikinase: RPR_00210.

Modules complete in this genome
- Pyruvate oxidation, pyruvate => acetyl-CoA (M00307)
